Organism: Chara braunii
Source: MapMan bin assignment (PLAZA 5.0)

Genes assigned to this bin (1):
- CBR_g60061

MapMan bin: RNA biosynthesis > transcriptional regulation > transcription factor (LFY)
Identifier: 15.5.38
Parent bin: RNA biosynthesis > transcriptional regulation
